One subsystem of AGORA2 Paenibacillus tuaregi DSM 102801, a genome-scale metabolic model of Paenibacillus tuaregi DSM 102801, version 2.01: 14 reactions and 14 genes.
Reactions are grouped by the subsystem they have in other AGORA2 strains.

reaction | equation | compartment | EC | gene rule | PMID
adenylsuccinate lyase | N6-(1,2-Dicarboxyethyl)-AMP ⇌ AMP + Fumarate | cytoplasm | 4.3.2.2 | BN6628_RS03645 or BN6628_RS03645 | -
adenylosuccinate lyase | (S)-2-[5-Amino-1-(5-phospho-D-ribosyl)imidazole-4-carboxamido]succinate ⇌ 5-Amino-1-(5-Phospho-D-ribosyl)imidazole-4-carboxamide + Fumarate | cytoplasm | 4.3.2.2 | BN6628_RS03645 | -
Phosphoribosylaminoimidazolecarboxamide Formyltransferase | 10-Formyltetrahydrofolate + 5-Amino-1-(5-Phospho-D-ribosyl)imidazole-4-carboxamide ⇌ 5-Formamido-1-(5-phospho-D-ribosyl)imidazole-4-carboxamide + 5,6,7,8-Tetrahydrofolate | cytoplasm | 2.1.2.3 | BN6628_RS03690 | -
IMP Cyclohydrolase | Water + IMP ⇌ 5-Formamido-1-(5-phospho-D-ribosyl)imidazole-4-carboxamide | cytoplasm | 2.1.2.3, 3.5.4.10 | BN6628_RS03690 | -
1-(5-Phosphoribosyl)-5-amino-4-imidazolecarboxamide:pyrophosphate phosphoribosyltransferase | 5-Amino-4-imidazolecarboxyamide + 5-Phospho-alpha-D-ribose 1-diphosphate → 5-Amino-1-(5-Phospho-D-ribosyl)imidazole-4-carboxamide + proton + Diphosphate | cytoplasm | - | BN6628_RS06840 | -
phosphoribosylaminoimidazole carboxylase (mutase rxn) | 5-amino-1-(5-phospho-D-ribosyl)imidazole-4-carboxylate ⇌ 5-phosphoribosyl-5-carboxyaminoimidazole | cytoplasm | 5.4.99.18 | BN6628_RS03635 | -
Glutamine Phosphoribosyldiphosphate Amidotransferase | L-glutamine + Water + 5-Phospho-alpha-D-ribose 1-diphosphate → L-glutamate + Diphosphate + 5-Phospho-beta-D-ribosylamine | cytoplasm | 2.4.2.14 | BN6628_RS03670 | -
phosphoribosylglycinamide synthetase | ATP + Glycine + 5-Phospho-beta-D-ribosylamine → ADP + N1-(5-Phospho-D-ribosyl)glycinamide + proton + hydrogenphosphate | cytoplasm | 6.3.4.13 | BN6628_RS03695 | -
phosphoribosylglycinamide formyltransferase, irreversible | 10-Formyltetrahydrofolate + N1-(5-Phospho-D-ribosyl)glycinamide → N2-Formyl-N1-(5-phospho-D-ribosyl)glycinamide + proton + 5,6,7,8-Tetrahydrofolate | cytoplasm | 2.1.2.2 | BN6628_RS03685 | -
Phosphoribosylformylglycinamidine Synthase | ATP + N2-Formyl-N1-(5-phospho-D-ribosyl)glycinamide + L-glutamine + Water → ADP + 2-(Formamido)-N1-(5-phospho-D-ribosyl)acetamidine + L-glutamate + proton + hydrogenphosphate | cytoplasm | 6.3.5.3 | BN6628_RS03660 and BN6628_RS03665 and BN6628_RS03655 | -
phosphoribosylaminoimidazole synthase | ATP + 2-(Formamido)-N1-(5-phospho-D-ribosyl)acetamidine → ADP + 5-amino-1-(5-phospho-D-ribosyl)imidazole + 2 proton + hydrogenphosphate | cytoplasm | 6.3.3.1 | BN6628_RS03680 | -
phosphoribosylaminoimidazole carboxylase | 5-amino-1-(5-phospho-D-ribosyl)imidazole + ATP + Bicarbonate → 5-phosphoribosyl-5-carboxyaminoimidazole + ADP + proton + hydrogenphosphate | cytoplasm | 6.3.4.18 | BN6628_RS03640 | -
GAR transformylase-T | ATP + Formate + N1-(5-Phospho-D-ribosyl)glycinamide → ADP + N2-Formyl-N1-(5-phospho-D-ribosyl)glycinamide + proton + hydrogenphosphate | cytoplasm | 2.1.2.- | BN6628_RS10830 | -
phosphoribosylaminoimidazolesuccinocarboxamide synthase | 5-amino-1-(5-phospho-D-ribosyl)imidazole-4-carboxylate + L-aspartate + ATP → (S)-2-[5-Amino-1-(5-phospho-D-ribosyl)imidazole-4-carboxamido]succinate + ADP + proton + hydrogenphosphate | cytoplasm | 6.3.2.6 | BN6628_RS03650 | -

Subsystem: Purine synthesis